One subsystem of AGORA2 Haemophilus influenzae Hi375, a genome-scale metabolic model of Haemophilus influenzae Hi375, version 2.01: 12 reactions and 10 genes.
Reactions are grouped by the subsystem they have in other AGORA2 strains.

1. adenylsuccinate lyase, EC 4.3.2.2
   N6-(1,2-Dicarboxyethyl)-AMP ⇌ AMP + Fumarate  (cytoplasm)
   Genes: Haemophilus_influenzae_Hi375__.RAST.CDS.379

2. adenylosuccinate lyase, EC 4.3.2.2
   (S)-2-[5-Amino-1-(5-phospho-D-ribosyl)imidazole-4-carboxamido]succinate ⇌ 5-Amino-1-(5-Phospho-D-ribosyl)imidazole-4-carboxamide + Fumarate  (cytoplasm)
   Genes: Haemophilus_influenzae_Hi375__.RAST.CDS.379

3. Phosphoribosylaminoimidazolecarboxamide Formyltransferase, EC 2.1.2.3
   10-Formyltetrahydrofolate + 5-Amino-1-(5-Phospho-D-ribosyl)imidazole-4-carboxamide ⇌ 5-Formamido-1-(5-phospho-D-ribosyl)imidazole-4-carboxamide + 5,6,7,8-Tetrahydrofolate  (cytoplasm)
   Genes: Haemophilus_influenzae_Hi375__.RAST.CDS.107 and Haemophilus_influenzae_Hi375__.RAST.CDS.107

4. IMP Cyclohydrolase, EC 2.1.2.3, 3.5.4.10
   Water + IMP ⇌ 5-Formamido-1-(5-phospho-D-ribosyl)imidazole-4-carboxamide  (cytoplasm)
   Genes: Haemophilus_influenzae_Hi375__.RAST.CDS.107 and Haemophilus_influenzae_Hi375__.RAST.CDS.107

5. Glutamine Phosphoribosyldiphosphate Amidotransferase, EC 2.4.2.14
   L-glutamine + Water + 5-Phospho-alpha-D-ribose 1-diphosphate → L-glutamate + Diphosphate + 5-Phospho-beta-D-ribosylamine  (cytoplasm)
   Genes: Haemophilus_influenzae_Hi375__.RAST.CDS.1609

6. phosphoribosylglycinamide synthetase, EC 6.3.4.13
   ATP + Glycine + 5-Phospho-beta-D-ribosylamine → ADP + N1-(5-Phospho-D-ribosyl)glycinamide + proton + hydrogenphosphate  (cytoplasm)
   Genes: Haemophilus_influenzae_Hi375__.RAST.CDS.106

7. phosphoribosylglycinamide formyltransferase, irreversible, EC 2.1.2.2
   10-Formyltetrahydrofolate + N1-(5-Phospho-D-ribosyl)glycinamide → N2-Formyl-N1-(5-phospho-D-ribosyl)glycinamide + proton + 5,6,7,8-Tetrahydrofolate  (cytoplasm)
   Genes: Haemophilus_influenzae_Hi375__.RAST.CDS.1382

8. Phosphoribosylformylglycinamidine Synthase, EC 6.3.5.3
   ATP + N2-Formyl-N1-(5-phospho-D-ribosyl)glycinamide + L-glutamine + Water → ADP + 2-(Formamido)-N1-(5-phospho-D-ribosyl)acetamidine + L-glutamate + proton + hydrogenphosphate  (cytoplasm)
   Genes: Haemophilus_influenzae_Hi375__.RAST.CDS.239 and unknown gene and Haemophilus_influenzae_Hi375__.RAST.CDS.239

9. phosphoribosylaminoimidazole synthase, EC 6.3.3.1
   ATP + 2-(Formamido)-N1-(5-phospho-D-ribosyl)acetamidine → ADP + 5-amino-1-(5-phospho-D-ribosyl)imidazole + 2 proton + hydrogenphosphate  (cytoplasm)
   Genes: Haemophilus_influenzae_Hi375__.RAST.CDS.1383

10. Phosphoribosylaminoimidazole carboxylase, EC 4.1.1.21
   5-amino-1-(5-phospho-D-ribosyl)imidazole + ATP + Bicarbonate → 5-amino-1-(5-phospho-D-ribosyl)imidazole-4-carboxylate + ADP + proton + hydrogenphosphate  (cytoplasm)
   Genes: Haemophilus_influenzae_Hi375__.RAST.CDS.1568 and Haemophilus_influenzae_Hi375__.RAST.CDS.1567

11. phosphoribosylaminoimidazolesuccinocarboxamide synthase, EC 6.3.2.6
   5-amino-1-(5-phospho-D-ribosyl)imidazole-4-carboxylate + L-aspartate + ATP → (S)-2-[5-Amino-1-(5-phospho-D-ribosyl)imidazole-4-carboxamido]succinate + ADP + proton + hydrogenphosphate  (cytoplasm)
   Genes: Haemophilus_influenzae_Hi375__.RAST.CDS.1085

12. Insosine Kinase, EC 2.7.1.73
   ATP + Inosine → ADP + proton + IMP  (cytoplasm)

Subsystem: Purine synthesis